Organism: Cladophialophora psammophila CBS 110553. Proteins placed by automatic annotation (unreviewed entries).

Sub-pathway: XMP from IMP
Step 1 of 1: IMP dehydrogenase (EC 1.1.1.205). Genes: A1O5_10184 (W9WNC9)
  IMP + NAD(+) + H2O = XMP + NADH + H(+) [RHEA:11708]

Pathway: XMP biosynthesis via de novo pathway (purine metabolism) in Cladophialophora psammophila CBS 110553.
